Organism: Prunus persica

Inferred computationally, by protein orthology, from the curated rice pathway; names of forms and residue numbers follow that pathway's proteins.

Steps:

1. Cellulose synthase (UDP-forming)
UDP-Glc [cytosol] + (1,4-beta-D-glucan) [plant-type cell wall] => UDP [cytosol] + (1,4-beta-D-glucan) [plant-type cell wall]
Catalysed by: cellulose synthase [plasma membrane], cellulose synthase (UDP-forming) activity (EC 2.4.1.12)
Where:
  UDP-Glc = UDP-alpha-D-glucose(2-)
  cellulose synthase = any of LOC18793862, LOC18766475, LOC18792473, LOC18780883, LOC18769490, Homologues of CESA8 - cellulose synthase A8 (LOC_OS07G10770.1), LOC18768913
  Homologues of CESA8 - cellulose synthase A8 (LOC_OS07G10770.1) = any of LOC18785035, LOC109947678

Members (8): LOC109947678, LOC18766475, LOC18768913, LOC18769490, LOC18780883, LOC18785035, LOC18792473, LOC18793862

Pathway: Cellulose biosynthesis
Plant Reactome R-PPE-1119314; GO: cellulose biosynthetic process (GO:0030244)

Part of: Carbohydrate metabolism